TRNA-queuosine biosynthesis in Anoxybacillus mongoliensis

Class: tRNA modification. Proteins placed by automatic annotation (unreviewed entries).

Member: preQ1 synthase (EC 1.7.1.13). Genes: queF (HNR43_000067, A0A7W8JBY6)
  7-aminomethyl-7-carbaguanine + 2 NADP(+) = 7-cyano-7-carbaguanine + 2 NADPH + 3 H(+) [RHEA:13409]
Member: tRNA-guanosine(34) preQ1 transglycosylase (EC 2.4.2.29). Genes: tgt (HNR43_000615, A0A7W8N5P2)
  7-aminomethyl-7-carbaguanine + guanosine(34) in tRNA = 7-aminomethyl-7-carbaguanosine(34) in tRNA + guanine [RHEA:24104]
Member: S-adenosylmethionine:tRNA ribosyltransferase-isomerase (EC 2.4.99.17). Genes: queA (HNR43_000616, A0A7W8N6T5)
  7-aminomethyl-7-carbaguanosine(34) in tRNA + S-adenosyl-L-methionine = epoxyqueuosine(34) in tRNA + adenine + L-methionine + 2 H(+) [RHEA:32155]
Member: epoxyqueuosine reductase (EC 1.17.99.6). Genes: queG (HNR43_002709, A0A7W8JGJ4)
  epoxyqueuosine(34) in tRNA + AH2 = queuosine(34) in tRNA + A + H2O [RHEA:32159]
